Pathway: Sulfur metabolism - Methanoplanus endosymbiosus
KEGG pathway mend00920
Organism: Methanoplanus endosymbiosus (Prokaryotes > Archaea > Methanobacteriota > Methanoplanus)
The steps and any description are KEGG's general ones. This genome's genes are matched to them by orthology.
Class: Metabolism > Energy metabolism

Sulfur is an essential element for life and the metabolism of organic sulfur compounds plays an important role in the global sulfur cycle. Sulfur occurs in various oxidation states ranging from +6 in sulfate to -2 in sulfide (H2S). Sulfate reduction can occur in both an energy consuming assimilatory pathway and an energy producing dissimilatory pathway. The assimilatory pathway, which is found in a wide range of organisms, produces reduced sulfur compounds for the biosynthesis of S-containing amino acids and does not lead to direct excretion of sulfide. In the dissimilatory pathway, which is restricted to obligatory anaerobic bacterial and archaeal lineages, sulfate (or sulfur) is the terminal electron acceptor of the respiratory chain producing large quantities of inorganic sulfide. Both pathways start from the activation of sulfate by reaction with ATP to form adenylyl sulfate (APS). In the assimilatory pathway APS is converted to 3'-phosphoadenylyl sulfate (PAPS) and then reduced to sulfite, and sulfite is further reduced to sulfide by the assimilatory sulfite reductase. In the dissimilatory pathway APS is directly reduced to sulfite, and sulfite is further reduced to sulfide by the dissimilatory sulfite reductase. The capacity for oxidation of sulfur is quite widespread among bacteria and archaea, comprising phototrophs and chemolithoautotrophs. The SOX (sulfur-oxidation) system is a well-known sulfur oxidation pathway and is found in both photosynthetic and non-photosynthetic sulfur-oxidizing bacteria. Green sulfur bacteria and purple sulfur bacteria carry out anoxygenic photosynthesis with reduced sulfur compounds such as sulfide and elemental sulfur, as well as thiosulfate (in some species with the SOX system), as the electron donor for photoautotrophic growth. In some chemolithoautotrophic sulfur oxidizers (such as Thiobacillus denitrificans), it has been suggested that dissimilatory sulfur reduction enzymes operate in the reverse direction, forming a sulfur oxidation pathway from sulfite to APS and then to sulfate.

## Reactions
* 3'-Phosphoadenylyl sulfate => Sulfite. Thioredoxin + 3'-Phosphoadenylyl sulfate <=> Thioredoxin disulfide + Sulfite + Adenosine 3',5'-bisphosphate (R02021, EC 1.8.4.8). Catalysed by phosphoadenosine phosphosulfate reductase: L6E24_02875.

## Other genes on the map
* L6E24_10470: ABC transporter substrate-binding protein [K15553]
* L6E24_07330: ABC transporter permease [K15554]
* L6E24_10465: ABC transporter permease [K15554]
* L6E24_07325: ABC transporter ATP-binding protein [K15555; EC 7.6.2.14]
* L6E24_10460: ABC transporter ATP-binding protein [K15555; EC 7.6.2.14]
